A KEGG organism pathway
Organism: Candidatus Fukatsuia symbiotica (Prokaryotes > Bacteria > Enterobacteria > Fukatsuia)
Derived from the reference map by orthology, which does not show that the pathway is active here.

[Reactions]
Propanoyl phosphate <=> Propanoyl-CoA. Propanoyl-CoA + Orthophosphate <=> Propanoyl phosphate + CoA (R00921, EC 2.3.1.8). Catalysed by phosphate acetyltransferase: CCS41_13370.
Enzyme N6-(dihydrolipoyl)lysine => Enzyme N6-(lipoyl)lysine. Enzyme N6-(dihydrolipoyl)lysine + NAD+ <=> Enzyme N6-(lipoyl)lysine + NADH + H+ (R07618, EC 1.8.1.4). Catalysed by dihydrolipoyl dehydrogenase: lpdA (CCS41_03695).
Propanoate <=> Propanoyl phosphate. ATP + Propanoate <=> ADP + Propanoyl phosphate (R01353, EC 2.7.2.1). Catalysed by acetate kinase: CCS41_13365.
Acetyl-CoA => Malonyl-CoA. ATP + Acetyl-CoA + HCO3- <=> ADP + Orthophosphate + Malonyl-CoA (R00742, EC 6.4.1.2). Catalysed by acetyl-CoA carboxylase, biotin carboxylase subunit: accC (CCS41_04895); acetyl-CoA carboxylase carboxyl transferase subunit beta: CCS41_04035; acetyl-CoA carboxylase biotin carboxyl carrier protein: accB (CCS41_04900).
Succinate <=> Succinyl-CoA. ATP + Succinate + CoA <=> ADP + Orthophosphate + Succinyl-CoA (R00405, EC 6.2.1.5). Catalysed by succinyl-CoA synthetase alpha subunit: CCS41_05190; succinyl-CoA synthetase beta subunit: CCS41_05195.

This pathway is Propanoate metabolism - Candidatus Fukatsuia symbiotica.
KEGG pathway fsm00640
Class: Metabolism > Carbohydrate metabolism
